Organism: Mus musculus
Source: Rat Genome Database Pathway Ontology annotations
Evidence codes: ISO sequence orthology

Genes annotated directly: ISO from SMPDB (17):
- Acox2 (acyl-Coenzyme A oxidase 2, branched chain)
- Akr1c6 (aldo-keto reductase family 1, member C6)
- Akr1d1 (aldo-keto reductase family 1, member D1)
- Amacr (alpha-methylacyl-CoA racemase)
- Baat (bile acid-Coenzyme A: amino acid N-acyltransferase)
- Ch25h (cholesterol 25-hydroxylase)
- Cyp27a1 (cytochrome P450, family 27, subfamily a, polypeptide 1)
- Cyp39a1 (cytochrome P450, family 39, subfamily a, polypeptide 1)
- Cyp46a1 (cytochrome P450, family 46, subfamily a, polypeptide 1)
- Cyp7a1 (cytochrome P450, family 7, subfamily a, polypeptide 1)
- Cyp7b1 (cytochrome P450, family 7, subfamily b, polypeptide 1)
- Cyp8b1 (cytochrome P450, family 8, subfamily b, polypeptide 1)
- Hsd17b4 (hydroxysteroid (17-beta) dehydrogenase 4)
- Hsd3b7 (hydroxy-delta-5-steroid dehydrogenase, 3 beta- and steroid delta-isomerase 7)
- Lipa (lipase A, lysosomal acid type)
- Scp2 (sterol carrier protein 2, liver)
- Slc27a5 (solute carrier family 27 (fatty acid transporter), member 5)

Pathway: cerebrotendinous xanthomatosis pathway
The cerebrotendinous type of xanthomatosis is caused by mutation in the CYP27A1 gene - a sterol hydrolase involved in the oxidation of side chain sterol intermediates. It affects many tissues, predominantly the brain and lungs.
Identifier: PW:0001475
Synonyms: cerebrotendinous xanthomatosis disease pathway
Parent terms: is a xanthomatosis pathway; is a inborn error of lipid metabolism pathway
